Siroheme biosynthesis in Gilliamella apicola

Class: Porphyrin-containing compound metabolism. Proteins placed by automatic annotation (unreviewed entries).

Sub-pathway: precorrin-2 from uroporphyrinogen III
Step 1 of 1: uroporphyrinogen-III C-methyltransferase (EC 2.1.1.107); precorrin-2 dehydrogenase (EC 1.3.1.76); sirohydrochlorin ferrochelatase (EC 4.99.1.4). Genes: cobA (DKK70_01555, A0A2V4EBK9)
  uroporphyrinogen III + 2 S-adenosyl-L-methionine = precorrin-2 + 2 S-adenosyl-L-homocysteine + H(+) [RHEA:32459]
  precorrin-2 + NAD(+) = sirohydrochlorin + NADH + 2 H(+) [RHEA:15613]
  siroheme + 2 H(+) = sirohydrochlorin + Fe(2+) [RHEA:24360]
